Organism: Mitsuokella multacida DSM 20544. Proteins placed by automatic annotation (unreviewed entries).

Sub-pathway: FMN from riboflavin (ATP route)
Step 1 of 1: riboflavin kinase (EC 2.7.1.26); FAD synthase (EC 2.7.7.2). Genes: ribF (MITSMUL_03627, C9KKC8)
  riboflavin + ATP = FMN + ADP + H(+) [RHEA:14357]
  FMN + ATP + H(+) = FAD + diphosphate [RHEA:17237]

Pathway: FMN biosynthesis (cofactor biosynthesis) in Mitsuokella multacida DSM 20544.
